Protoporphyrin-IX biosynthesis in Actinomyces marmotae

Class: Porphyrin-containing compound metabolism. Proteins placed by automatic annotation (unreviewed entries).

Sub-pathway: 5-aminolevulinate from L-glutamyl-tRNA(Glu)
Step 1 of 2: glutamyl-tRNA reductase (EC 1.2.1.70). Genes: hemA (HPC72_00540, A0A6M8B683)
  (S)-4-amino-5-oxopentanoate + tRNA(Glu) + NADP(+) = L-glutamyl-tRNA(Glu) + NADPH + H(+) [RHEA:12344]
Step 2 of 2: glutamate-1-semialdehyde 2,1-aminomutase (EC 5.4.3.8). Genes: hemL (HPC72_00510, A0A6M8B7R0)
  (S)-4-amino-5-oxopentanoate = 5-aminolevulinate [RHEA:14265]

Sub-pathway: coproporphyrinogen-III from 5-aminolevulinate
Step 1 of 4: porphobilinogen synthase (EC 4.2.1.24). Genes: hemB (HPC72_00515, A0A6M8B4G6)
  2 5-aminolevulinate = porphobilinogen + 2 H2O + H(+) [RHEA:24064]

Not placed at a step:
Other members. Genes: HPC72_00535 (A0A6M8B2S0)
